Riboflavin biosynthesis in Bradyrhizobium diazoefficiens USDA 110

Class: Cofactor biosynthesis. Proteins placed by automatic annotation (unreviewed entries).

Sub-pathway: 2-hydroxy-3-oxobutyl phosphate from D-ribulose 5-phosphate
Step 1 of 1: 3,4-dihydroxy-2-butanone-4-phosphate synthase (EC 4.1.99.12). Genes: ribA (Q89RZ7)
  D-ribulose 5-phosphate = (2S)-2-hydroxy-3-oxobutyl phosphate + formate + H(+) [RHEA:18457]

Sub-pathway: 5-amino-6-(D-ribitylamino)uracil from GTP
Step 2 of 4: diaminohydroxyphosphoribosylaminopyrimidine deaminase (EC 3.5.4.26); 5-amino-6-(5-phosphoribosylamino)uracil reductase (EC 1.1.1.193). Genes: ribD (Q89K78)
  2,5-diamino-6-hydroxy-4-(5-phosphoribosylamino)-pyrimidine + H2O + H(+) = 5-amino-6-(5-phospho-D-ribosylamino)uracil + NH4(+) [RHEA:21868]
  5-amino-6-(5-phospho-D-ribitylamino)uracil + NADP(+) = 5-amino-6-(5-phospho-D-ribosylamino)uracil + NADPH + H(+) [RHEA:17845]

Not placed at a step:
Other members. Genes: blr7237 (Q89E50)
